Pathway: Cyanoamino acid metabolism - Mycolicibacterium parafortuitum
KEGG pathway mpat00460
Organism: Mycolicibacterium parafortuitum (Prokaryotes > Bacteria > Actinomycetota > Mycolicibacterium)
Genes are placed on KEGG's reference pathway by orthology. The organism may not use every step.
Only part of this genome's gene assignments is listed here.
Class: Metabolism > Metabolism of other amino acids

## Reactions
  L-Asparagine => L-Aspartate. L-Asparagine + H2O <=> L-Aspartate + Ammonia (R00485, EC 3.5.1.1). Catalysed by L-asparaginase: ansA (MPNTM1_04259).
  Glycine <=> L-Serine. 5,10-Methylenetetrahydrofolate + Glycine + H2O <=> Tetrahydrofolate + L-Serine (R00945, EC 2.1.2.1). Catalysed by glycine hydroxymethyltransferase: glyA (MPNTM1_02608).
